One subsystem of EMBL GEMs Isosphaera pallida ATCC 43644, a genome-scale metabolic model of Isosphaera pallida ATCC 43644: 4 reactions and 6 genes.
The model file names no subsystems; reactions are grouped by the subsystem or pathway that their identifiers have in BiGG, VMH, KEGG or MetaCyc, so a group may be only a fragment of its pathway.

- ATP + L-Glutamate + Ammonium => ADP + L-Glutamine + H+ + Phosphate in the cytosol. Glutamine synthetase (EC 6.3.1.2), encoded by WP_013562947.1 or WP_013563584.1.
- L-Glutamine + H2O => L-Glutamate + Ammonium in the cytosol. Glutaminase (EC 6.3.5.5), encoded by WP_013565508.1.
- L-Glutamate + H+ => 4-Aminobutanoate + CO2 in the cytosol. Glutamate Decarboxylase (EC 4.1.1.15), encoded by WP_013566141.1.
- 2-Oxoglutarate + L-Glutamine + H+ + NADPH => 2 L-Glutamate + NADP+ in the cytosol. Glutamate synthase (NADPH) (EC 1.4.1.13), encoded by WP_013565080.1 and WP_013565081.1.

Subsystem: Glutamate metabolism